Vesicle trafficking > post-Golgi trafficking > vesicle tethering > GARP/EARP complexes > component VPS51/UNH
Coffea canephora, MapMan bin assignment (PLAZA 5.0)

Identifier: 22.3.4.8.1
Parent bin: Vesicle trafficking > post-Golgi trafficking > vesicle tethering > GARP/EARP complexes

Genes assigned to this bin (8):
Cc00_g34370, Cc02_g26000, Cc11_g04100, Cc05_g04720, Cc01_g21390, Cc03_g12210, Cc02_g33820, Cc04_g08620
